Transport, Inner Membrane in Thioalkalivibrio denitrificans ALJD
Subsystem of EMBL GEMs Thioalkalivibrio denitrificans ALJD, a genome-scale metabolic model of Thioalkalivibrio denitrificans ALJD. It holds 87 reactions and 14 genes.
The model file names no subsystems; reactions are grouped by the subsystem or pathway that their identifiers have in BiGG, VMH, KEGG or MetaCyc, so a group may be only a fragment of its pathway.

1. 1,2 diacylglycerol transport via flipping (periplasm to cytoplasm, n-C14:0) (12DGR140tipp)
   1,2-Diacyl-sn-glycerol (ditetradecanoyl, n-C14:0) [periplasm] => 1,2-Diacyl-sn-glycerol (ditetradecanoyl, n-C14:0) [cytosol]

2. 1,2 diacylglycerol transport via flipping (periplasm to cytoplasm, n-C14:1) (12DGR141tipp)
   1,2-Diacyl-sn-glycerol (ditetradec-7-enoyl, n-C14:1) [periplasm] => 1,2-Diacyl-sn-glycerol (ditetradec-7-enoyl, n-C14:1) [cytosol]

3. 2-Acyl-sn-glycero-3-phosphoethanolamine (n-C14:0) transporter via facilitated diffusion (periplasm) (2AGPE140tipp)
   2-Acyl-sn-glycero-3-phosphoethanolamine (n-C14:0) [periplasm] => 2-Acyl-sn-glycero-3-phosphoethanolamine (n-C14:0) [cytosol]

4. 2-Acyl-sn-glycero-3-phosphoethanolamine (n-C14:1) transporter via facilitated diffusion (periplasm) (2AGPE141tipp)
   2-Acyl-sn-glycero-3-phosphoethanolamine (n-C14:1) [periplasm] => 2-Acyl-sn-glycero-3-phosphoethanolamine (n-C14:1) [cytosol]

5. D Glycerate 2 phosphate phosphate antiporter periplasm (2PGt6pp)
   Phosphate [cytosol] + D-Glycerate 2-phosphate [periplasm] => D-Glycerate 2-phosphate [cytosol] + Phosphate [periplasm]

6. H+/Isovalerate symport (periplasm) (3MBt2pp)
   H+ [periplasm] + 3-Methylbutanoic acid [periplasm] => H+ [cytosol] + 3-Methylbutanoic acid [cytosol]
   Genes: WP_077278698.1

7. Na+/Isovalerate symport (periplasm) (3MBt4pp)
   Sodium [periplasm] + 3-Methylbutanoic acid [periplasm] => Sodium [cytosol] + 3-Methylbutanoic acid [cytosol]
   Genes: WP_077278698.1

8. 3 Phospho D glycerate phosphate antiporter periplasm (3PGt6pp)
   Phosphate [cytosol] + 3-Phospho-D-glycerate [periplasm] => 3-Phospho-D-glycerate [cytosol] + Phosphate [periplasm]

9. 4 hydroxyphenylacetate transport in via proton symport periplasm (4HOXPACt2pp)
   H+ [periplasm] + 4-Hydroxyphenylacetate [periplasm] => H+ [cytosol] + 4-Hydroxyphenylacetate [cytosol]
   Genes: WP_077277431.1

10. 4-hydroxy-L-threonine transport (4HTHRtrpp)
   H+ [periplasm] + 4-Hydroxy-L-threonine [periplasm] <=> 4-Hydroxy-L-threonine [cytosol] + H+ [cytosol]

11. Cisaconitate transport periplasm (ACONCtupp)
   Cis-Aconitate [periplasm] => Cis-Aconitate [cytosol]

12. Acetate reversible transport via proton symport (periplasm) (ACt2rpp)
   Acetate [periplasm] + H+ [periplasm] <=> Acetate [cytosol] + H+ [cytosol]
   Genes: WP_077278698.1

13. Na+/Acetate symport (periplasm) (ACt4pp)
   Acetate [periplasm] + Sodium [periplasm] <=> Acetate [cytosol] + Sodium [cytosol]
   Genes: WP_077278698.1

14. D-alanyl-D-alanine (DalaDala) transport via ABC system (periplasm) (ALAALAabcpp)
   ATP [cytosol] + H2O [cytosol] + D-Alanyl-D-alanine [periplasm] => ADP [cytosol] + D-Alanyl-D-alanine [cytosol] + H+ [cytosol] + Phosphate [cytosol]

15. Arsenite transporter via sodium antiport (periplasm) (ASO3t4pp)
   Arsenite [cytosol] + Sodium [periplasm] => Sodium [cytosol] + Arsenite [periplasm]
   Genes: WP_077279043.1

16. Butyrate transport via proton symport, reversible (periplasm) (BUTt2rpp)
   Butyrate (n-C4:0) [periplasm] + H+ [periplasm] <=> Butyrate (n-C4:0) [cytosol] + H+ [cytosol]
   Genes: WP_077278698.1

17. Butyrate transport via sodium symport (periplasm) (BUTt4pp)
   Butyrate (n-C4:0) [periplasm] + Sodium [periplasm] => Butyrate (n-C4:0) [cytosol] + Sodium [cytosol]
   Genes: WP_077278698.1

18. Calcium transport via ABC system (periplasm) (CA2abcpp), EC 3.6.3.8
   ATP [cytosol] + H2O [cytosol] + Calcium [periplasm] => ADP [cytosol] + Calcium [cytosol] + H+ [cytosol] + Phosphate [cytosol]
   Genes: WP_077278889.1

19. Choline transport via proton symport (periplasm) (CHLt2pp)
   Choline [periplasm] + H+ [periplasm] => Choline [cytosol] + H+ [cytosol]
   Genes: WP_077278394.1

20. CO2 transporter via diffusion (periplasm) (CO2tpp)
   CO2 [periplasm] <=> CO2 [cytosol]
   Genes: none (spontaneous)

21. D-alanine transport in via proton symport (periplasm) (DALAt2pp)
   D-Alanine [periplasm] + H+ [periplasm] => D-Alanine [cytosol] + H+ [cytosol]

22. D-arabinose transport via proton symport (periplasm) (DARBt2rpp)
   H+ [periplasm] + D Arabinose [periplasm] => H+ [cytosol] + D Arabinose [cytosol]
   Genes: WP_077278988.1

23. Deoxy D ribose transport via proton symport periplasm (DRIBtpp)
   H+ [periplasm] + Deoxyribose [periplasm] <=> H+ [cytosol] + Deoxyribose [cytosol]

24. 1-deoxy-d-xyluose transport (DXYLUDtpp)
   H+ [periplasm] + 1-deoxy-D-xylulose [periplasm] => 1-deoxy-D-xylulose [cytosol] + H+ [cytosol]

25. Ethanol reversible transport via diffusion (periplasm) (ETOHtrpp)
   Ethanol [periplasm] <=> Ethanol [cytosol]
   Genes: none (spontaneous)

26. Fatty-acid--CoA ligase (isobutanoate transport via vectoral Co-A coupling) (FACOAL40It2pp)
   ATP [cytosol] + Coenzyme A [cytosol] + H+ [periplasm] + Isobutyrate [periplasm] => AMP [cytosol] + H+ [cytosol] + Diphosphate [cytosol] + Isobutyryl-CoA [cytosol]
   Genes: WP_077278590.1

27. Fatty-acid--CoA ligase (butanoate transport via vectoral Co-A coupling) (FACOAL40t2pp)
   ATP [cytosol] + Coenzyme A [cytosol] + Butyrate (n-C4:0) [periplasm] + H+ [periplasm] => AMP [cytosol] + Butanoyl-CoA [cytosol] + H+ [cytosol] + Diphosphate [cytosol]
   Genes: WP_077278590.1

28. Fatty-acid--CoA ligase (isovalerate transport via vectoral Co-A coupling) (FACOAL50It2pp)
   ATP [cytosol] + Coenzyme A [cytosol] + H+ [periplasm] + 3-Methylbutanoic acid [periplasm] => AMP [cytosol] + H+ [cytosol] + Diphosphate [cytosol] + Isovaleryl-CoA [cytosol]
   Genes: WP_077278590.1

29. Formaldehyde transport via diffusion (periplasm) (FALDtpp)
   Formaldehyde [periplasm] <=> Formaldehyde [cytosol]
   Genes: none (spontaneous)

30. Iron (II) transport via ABC system (GTP) (periplasm) (FE2Gabcpp)
   GTP [cytosol] + H2O [cytosol] + Fe2+ [periplasm] => Fe2+ [cytosol] + GDP [cytosol] + H+ [cytosol] + Phosphate [cytosol]
   Genes: WP_077277903.1

31. Iron (III) transport via ABC system (GTP) (periplasm) (FE3Gabcpp)
   GTP [cytosol] + H2O [cytosol] + Fe3+ [periplasm] => Fe3+ [cytosol] + GDP [cytosol] + H+ [cytosol] + Phosphate [cytosol]
   Genes: WP_077277903.1

32. Enterochelin transport (secretion) (FEENTERtpp)
   Enterochelin [cytosol] + H+ [periplasm] => H+ [cytosol] + Enterochelin [periplasm]

33. Formamide transport (FOAMtrpp)
   Formamide [cytosol] <=> Formamide [periplasm]

34. Sn-glycerol-3-phosphoethanolamine transport via ABC system (periplasm) (G3PEabcpp)
   ATP [cytosol] + H2O [cytosol] + Sn-Glycero-3-phosphoethanolamine [periplasm] => ADP [cytosol] + Sn-Glycero-3-phosphoethanolamine [cytosol] + H+ [cytosol] + Phosphate [cytosol]

35. Na+/glutamate symport (periplasm) (GLUt4pp)
   L-Glutamate [periplasm] + Sodium [periplasm] => L-Glutamate [cytosol] + Sodium [cytosol]
   Genes: WP_077280281.1

36. Glycerol-3-phosphate : phosphate antiporter (periplasm) (GLYC3Pt6pp)
   Phosphate [cytosol] + Glycerol 3-phosphate [periplasm] => Glycerol 3-phosphate [cytosol] + Phosphate [periplasm]

37. Glycerol transport via channel (periplasm) (GLYCtpp)
   Glycerol [cytosol] <=> Glycerol [periplasm]
   Genes: none (spontaneous)

38. H2O transport via diffusion (periplasm) (H2Otpp)
   H2O [periplasm] <=> H2O [cytosol]
   Genes: none (spontaneous)

39. Hydrogen transport diffusion (periplasm) (H2tpp)
   H2 [periplasm] <=> H2 [cytosol]
   Genes: none (spontaneous)

40. ICITt kt (ICITt_kt)
   H+ [periplasm] + Isocitrate [periplasm] <=> H+ [cytosol] + Isocitrate [cytosol]

41. KDO(2)-lipid IV A transport via ABC system (periplasm) (K2L4Aabcpp)
   ATP [cytosol] + H2O [cytosol] + KDO(2)-lipid IV(A) [cytosol] => ADP [cytosol] + H+ [cytosol] + Phosphate [cytosol] + KDO(2)-lipid IV(A) [periplasm]
   Genes: WP_077278771.1 or WP_077279195.1

42. Methanol reversible transport via diffusion (periplasm) (MEOHtrpp)
   Methanol [periplasm] <=> Methanol [cytosol]
   Genes: none (spontaneous)

43. Methanesulfonate transport via ABC system (periplasm) (MSO3abcpp)
   ATP [cytosol] + H2O [cytosol] + Methanesulfonate [periplasm] => ADP [cytosol] + H+ [cytosol] + Methanesulfonate [cytosol] + Phosphate [cytosol]

44. Nickel transport out via antiport (periplasm) (NI2t4pp)
   Nickel [cytosol] + H+ [periplasm] + Potassium [periplasm] => H+ [cytosol] + Potassium [cytosol] + Nickel [periplasm]

45. Oxaloacetate transport via proton symport 2 H  periplasm (OAAt2_2pp)
   2 H+ [periplasm] + Oxaloacetate [periplasm] => 2 H+ [cytosol] + Oxaloacetate [cytosol]

46. Phosphatidate transport via ABC system (n-C12:0, periplasm) (PA120abcpp)
   ATP [cytosol] + H2O [cytosol] + 1,2-didodecanoyl-sn-glycerol 3-phosphate [cytosol] => ADP [cytosol] + H+ [cytosol] + Phosphate [cytosol] + 1,2-didodecanoyl-sn-glycerol 3-phosphate [periplasm]
   Genes: WP_077278771.1 or WP_077279195.1

47. Phosphatidate transport via ABC system (n-C14:0, periplasm) (PA140abcpp)
   ATP [cytosol] + H2O [cytosol] + 1,2-ditetradecanoyl-sn-glycerol 3-phosphate [cytosol] => ADP [cytosol] + H+ [cytosol] + Phosphate [cytosol] + 1,2-ditetradecanoyl-sn-glycerol 3-phosphate [periplasm]
   Genes: WP_077278771.1 or WP_077279195.1

48. Phosphatidate transport via ABC system (n-C14:1, periplasm) (PA141abcpp)
   ATP [cytosol] + H2O [cytosol] + 1,2-ditetradec-7-enoyl-sn-glycerol 3-phosphate [cytosol] => ADP [cytosol] + H+ [cytosol] + Phosphate [cytosol] + 1,2-ditetradec-7-enoyl-sn-glycerol 3-phosphate [periplasm]
   Genes: WP_077278771.1 or WP_077279195.1

49. Phosphatidate transport via ABC system (n-C16:0, periplasm) (PA160abcpp)
   ATP [cytosol] + H2O [cytosol] + 1,2-dihexadecanoyl-sn-glycerol 3-phosphate [cytosol] => ADP [cytosol] + H+ [cytosol] + Phosphate [cytosol] + 1,2-dihexadecanoyl-sn-glycerol 3-phosphate [periplasm]
   Genes: WP_077278771.1 or WP_077279195.1

50. Phosphatidate transport via ABC system (n-C16:1, periplasm) (PA161abcpp)
   ATP [cytosol] + H2O [cytosol] + 1,2-dihexadec-9-enoyl-sn-glycerol 3-phosphate [cytosol] => ADP [cytosol] + H+ [cytosol] + Phosphate [cytosol] + 1,2-dihexadec-9-enoyl-sn-glycerol 3-phosphate [periplasm]
   Genes: WP_077278771.1 or WP_077279195.1

51. Phosphatidate transport via ABC system (n-C18:0, periplasm) (PA180abcpp)
   ATP [cytosol] + H2O [cytosol] + 1,2-dioctadecanoyl-sn-glycerol 3-phosphate [cytosol] => ADP [cytosol] + H+ [cytosol] + Phosphate [cytosol] + 1,2-dioctadecanoyl-sn-glycerol 3-phosphate [periplasm]
   Genes: WP_077278771.1 or WP_077279195.1

52. Phosphatidate transport via ABC system (n-C18:1, periplasm) (PA181abcpp)
   ATP [cytosol] + H2O [cytosol] + 1,2-dioctadec-11-enoyl-sn-glycerol 3-phosphate [cytosol] => ADP [cytosol] + H+ [cytosol] + Phosphate [cytosol] + 1,2-dioctadec-11-enoyl-sn-glycerol 3-phosphate [periplasm]
   Genes: WP_077278771.1 or WP_077279195.1

53. Phenylacetic acid transport via sodium symport MSF (PACt3)
   Sodium [periplasm] + Phenylacetic acid [periplasm] <=> Sodium [cytosol] + Phenylacetic acid [cytosol]

54. Phosphatidylethanolamine transport via ABC system (n-C12:0, periplasm) (PE120abcpp)
   ATP [cytosol] + H2O [cytosol] + Phosphatidylethanolamine (didodecanoyl, n-C12:0) [cytosol] => ADP [cytosol] + H+ [cytosol] + Phosphate [cytosol] + Phosphatidylethanolamine (didodecanoyl, n-C12:0) [periplasm]
   Genes: WP_077278771.1 or WP_077279195.1

55. Phosphatidylethanolamine transport via ABC system (n-C14:0, periplasm) (PE140abcpp)
   ATP [cytosol] + H2O [cytosol] + Phosphatidylethanolamine (ditetradecanoyl, n-C14:0) [cytosol] => ADP [cytosol] + H+ [cytosol] + Phosphate [cytosol] + Phosphatidylethanolamine (ditetradecanoyl, n-C14:0) [periplasm]
   Genes: WP_077278771.1 or WP_077279195.1

56. Phosphatidylethanolamine transport via ABC system (n-C14:1, periplasm) (PE141abcpp)
   ATP [cytosol] + H2O [cytosol] + Phosphatidylethanolamine (ditetradec-7-enoyl, n-C14:1) [cytosol] => ADP [cytosol] + H+ [cytosol] + Phosphate [cytosol] + Phosphatidylethanolamine (ditetradec-7-enoyl, n-C14:1) [periplasm]
   Genes: WP_077278771.1 or WP_077279195.1

57. Phosphatidylethanolamine transport via ABC system (n-C16:0, periplasm) (PE160abcpp)
   ATP [cytosol] + H2O [cytosol] + Phosphatidylethanolamine (dihexadecanoyl, n-C16:0) [cytosol] => ADP [cytosol] + H+ [cytosol] + Phosphate [cytosol] + Phosphatidylethanolamine (dihexadecanoyl, n-C16:0) [periplasm]
   Genes: WP_077278771.1 or WP_077279195.1

58. Phosphatidylethanolamine transport via ABC system (n-C16:1, periplasm) (PE161abcpp)
   ATP [cytosol] + H2O [cytosol] + Phosphatidylethanolamine (dihexadec-9enoyl, n-C16:1) [cytosol] => ADP [cytosol] + H+ [cytosol] + Phosphate [cytosol] + Phosphatidylethanolamine (dihexadec-9enoyl, n-C16:1) [periplasm]
   Genes: WP_077278771.1 or WP_077279195.1

59. Phosphatidylethanolamine transport via ABC system (n-C18:0, periplasm) (PE180abcpp)
   ATP [cytosol] + H2O [cytosol] + Phosphatidylethanolamine (dioctadecanoyl, n-C18:0) [cytosol] => ADP [cytosol] + H+ [cytosol] + Phosphate [cytosol] + Phosphatidylethanolamine (dioctadecanoyl, n-C18:0) [periplasm]
   Genes: WP_077278771.1 or WP_077279195.1

60. Phosphatidylethanolamine transport via ABC system (n-C18:1, periplasm) (PE181abcpp)
   ATP [cytosol] + H2O [cytosol] + Phosphatidylethanolamine (dioctadec-11-enoyl, n-C18:1) [cytosol] => ADP [cytosol] + H+ [cytosol] + Phosphate [cytosol] + Phosphatidylethanolamine (dioctadec-11-enoyl, n-C18:1) [periplasm]
   Genes: WP_077278771.1 or WP_077279195.1

61. Phosphatidylglycerol transport via ABC system (n-C12:0, periplasm) (PG120abcpp)
   ATP [cytosol] + H2O [cytosol] + Phosphatidylglycerol (didodecanoyl, n-C12:0) [cytosol] => ADP [cytosol] + H+ [cytosol] + Phosphate [cytosol] + Phosphatidylglycerol (didodecanoyl, n-C12:0) [periplasm]
   Genes: WP_077278771.1 or WP_077279195.1

62. Phosphatidylglycerol transport via ABC system (n-C14:0, periplasm) (PG140abcpp)
   ATP [cytosol] + H2O [cytosol] + Phosphatidylglycerol (ditetradecanoyl, n-C14:0) [cytosol] => ADP [cytosol] + H+ [cytosol] + Phosphate [cytosol] + Phosphatidylglycerol (ditetradecanoyl, n-C14:0) [periplasm]
   Genes: WP_077278771.1 or WP_077279195.1

63. Phosphatidylglycerol transport via ABC system (n-C14:1, periplasm) (PG141abcpp)
   ATP [cytosol] + H2O [cytosol] + Phosphatidylglycerol (ditetradec-7-enoyl, n-C14:1) [cytosol] => ADP [cytosol] + H+ [cytosol] + Phosphate [cytosol] + Phosphatidylglycerol (ditetradec-7-enoyl, n-C14:1) [periplasm]
   Genes: WP_077278771.1 or WP_077279195.1

64. Phosphatidylglycerol transport via ABC system (n-C16:0, periplasm) (PG160abcpp)
   ATP [cytosol] + H2O [cytosol] + Phosphatidylglycerol (dihexadecanoyl, n-C16:0) [cytosol] => ADP [cytosol] + H+ [cytosol] + Phosphate [cytosol] + Phosphatidylglycerol (dihexadecanoyl, n-C16:0) [periplasm]
   Genes: WP_077278771.1 or WP_077279195.1

65. Phosphatidylglycerol transport via ABC system (n-C16:1, periplasm) (PG161abcpp)
   ATP [cytosol] + H2O [cytosol] + Phosphatidylglycerol (dihexadec-9-enoyl, n-C16:1) [cytosol] => ADP [cytosol] + H+ [cytosol] + Phosphate [cytosol] + Phosphatidylglycerol (dihexadec-9-enoyl, n-C16:1) [periplasm]
   Genes: WP_077278771.1 or WP_077279195.1

66. Phosphatidylglycerol transport via ABC system (n-C18:0, periplasm) (PG180abcpp)
   ATP [cytosol] + H2O [cytosol] + Phosphatidylglycerol (dioctadecanoyl, n-C18:0) [cytosol] => ADP [cytosol] + H+ [cytosol] + Phosphate [cytosol] + Phosphatidylglycerol (dioctadecanoyl, n-C18:0) [periplasm]
   Genes: WP_077278771.1 or WP_077279195.1

67. Phosphatidylglycerol transport via ABC system (n-C18:1, periplasm) (PG181abcpp)
   ATP [cytosol] + H2O [cytosol] + Phosphatidylglycerol (dioctadec-11-enoyl, n-C18:1) [cytosol] => ADP [cytosol] + H+ [cytosol] + Phosphate [cytosol] + Phosphatidylglycerol (dioctadec-11-enoyl, n-C18:1) [periplasm]
   Genes: WP_077278771.1 or WP_077279195.1

68. Phosphatidylglycerophosphate transport via ABC system (n-C12:0, periplasm) (PGP120abcpp)
   ATP [cytosol] + H2O [cytosol] + Phosphatidylglycerophosphate (didodecanoyl, n-C12:0) [cytosol] => ADP [cytosol] + H+ [cytosol] + Phosphate [cytosol] + Phosphatidylglycerophosphate (didodecanoyl, n-C12:0) [periplasm]
   Genes: WP_077278771.1 or WP_077279195.1

69. Phosphatidylglycerophosphate transport via ABC system (n-C14:0, periplasm) (PGP140abcpp)
   ATP [cytosol] + H2O [cytosol] + Phosphatidylglycerophosphate (ditetradecanoyl, n-C14:0) [cytosol] => ADP [cytosol] + H+ [cytosol] + Phosphate [cytosol] + Phosphatidylglycerophosphate (ditetradecanoyl, n-C14:0) [periplasm]
   Genes: WP_077278771.1 or WP_077279195.1

70. Phosphatidylglycerophosphate transport via ABC system (n-C14:1, periplasm) (PGP141abcpp)
   ATP [cytosol] + H2O [cytosol] + Phosphatidylglycerophosphate (ditetradec-7-enoyl, n-C14:1) [cytosol] => ADP [cytosol] + H+ [cytosol] + Phosphate [cytosol] + Phosphatidylglycerophosphate (ditetradec-7-enoyl, n-C14:1) [periplasm]
   Genes: WP_077278771.1 or WP_077279195.1

71. Phosphatidylglycerophosphate transport via ABC system (n-C16:0, periplasm) (PGP160abcpp)
   ATP [cytosol] + H2O [cytosol] + Phosphatidylglycerophosphate (dihexadecanoyl, n-C16:0) [cytosol] => ADP [cytosol] + H+ [cytosol] + Phosphate [cytosol] + Phosphatidylglycerophosphate (dihexadecanoyl, n-C16:0) [periplasm]
   Genes: WP_077278771.1 or WP_077279195.1

72. Phosphatidylglycerophosphate transport via ABC system (n-C16:1, periplasm) (PGP161abcpp)
   ATP [cytosol] + H2O [cytosol] + Phosphatidylglycerophosphate (dihexadec-9-enoyl, n-C16:1) [cytosol] => ADP [cytosol] + H+ [cytosol] + Phosphate [cytosol] + Phosphatidylglycerophosphate (dihexadec-9-enoyl, n-C16:1) [periplasm]
   Genes: WP_077278771.1 or WP_077279195.1

73. Phosphatidylglycerophosphate transport via ABC system (n-C18:0, periplasm) (PGP180abcpp)
   ATP [cytosol] + H2O [cytosol] + Phosphatidylglycerophosphate (dioctadecanoyl, n-C18:0) [cytosol] => ADP [cytosol] + H+ [cytosol] + Phosphate [cytosol] + Phosphatidylglycerophosphate (dioctadecanoyl, n-C18:0) [periplasm]
   Genes: WP_077278771.1 or WP_077279195.1

74. Phosphatidylglycerophosphate transport via ABC system (n-C18:1, periplasm) (PGP181abcpp)
   ATP [cytosol] + H2O [cytosol] + Phosphatidylglycerophosphate (dioctadec-11-enoyl, n-C18:1) [cytosol] => ADP [cytosol] + H+ [cytosol] + Phosphate [cytosol] + Phosphatidylglycerophosphate (dioctadec-11-enoyl, n-C18:1) [periplasm]
   Genes: WP_077278771.1 or WP_077279195.1

75. Inorganic diphosphatase (one proton translocation) (periplasm) (PPA_1pp), EC 3.6.1.1
   H2O [cytosol] + Diphosphate [cytosol] => 2 Phosphate [cytosol] + H+ [periplasm]
   Genes: WP_077277254.1

76. H+/Propionate symporter (periplasm) (PPAt2pp)
   H+ [periplasm] + Propionate (n-C3:0) [periplasm] => H+ [cytosol] + Propionate (n-C3:0) [cytosol]
   Genes: WP_077278698.1

77. Na+/Propionate symporter (periplasm) (PPAt4pp)
   Sodium [periplasm] + Propionate (n-C3:0) [periplasm] => Sodium [cytosol] + Propionate (n-C3:0) [cytosol]
   Genes: WP_077278698.1

78. L-Prolinylglycine (Pro-Gly) transport via ABC system (periplasm) (PROGLYabcpp)
   ATP [cytosol] + H2O [cytosol] + L-Prolinylglycine [periplasm] => ADP [cytosol] + H+ [cytosol] + Phosphate [cytosol] + L-Prolinylglycine [cytosol]

79. Putrescine transport via ABC system (periplasm) (PTRCabcpp), EC 3.6.3.31
   ATP [cytosol] + H2O [cytosol] + Putrescine [periplasm] => ADP [cytosol] + H+ [cytosol] + Phosphate [cytosol] + Putrescine [cytosol]
   Genes: WP_077277316.1

80. Pyruvate reversible transport via proton symport (periplasm) (PYRt2rpp)
   H+ [periplasm] + Pyruvate [periplasm] <=> H+ [cytosol] + Pyruvate [cytosol]
   Genes: WP_077278698.1

81. Pyruvate transport via sodium symport (PYRt4pp)
   Sodium [periplasm] + Pyruvate [periplasm] => Sodium [cytosol] + Pyruvate [cytosol]
   Genes: WP_077278698.1

82. Salmochelin S4 transport via ABC system periplasm (SALCHS4abcpp)
   ATP [cytosol] + H2O [cytosol] + Salmochelin-S4 [cytosol] => ADP [cytosol] + H+ [cytosol] + Phosphate [cytosol] + Salmochelin-S4 [periplasm]

83. UHBZ1t LPAREN pp RPAREN (UHBZ1t_pp)
   H+ [periplasm] + 4-Hydroxybenzoate [periplasm] <=> 4-Hydroxybenzoate [cytosol] + H+ [cytosol]

84. Arsenate reversible transport via symport (periplasm) (ASO4rt2rpp)
   H+ [periplasm] + Arsenate [periplasm] <=> Arsenate [cytosol] + H+ [cytosol]

85. Arsenate transporter via sodium antiport (periplasm) (ASO4t4pp)
   Arsenate [cytosol] + Sodium [periplasm] => Sodium [cytosol] + Arsenate [periplasm]
   Genes: WP_077279043.1

86. L-cysteine uptake via ABC system (periplasm) (CYSabcpp), EC 3.6.3.21
   ATP [cytosol] + H2O [cytosol] + L-Cysteine [periplasm] => ADP [cytosol] + L-Cysteine [cytosol] + H+ [cytosol] + Phosphate [cytosol]

87. L-cysteine export via facilitated transport (CYStpp)
   L-Cysteine [cytosol] => L-Cysteine [periplasm]
   Genes: WP_077279874.1